Organism: Caballeronia insecticola RPE64, genome GCF_000402035.1 (Betaproteobacteria); 17 of 23 orthologous groups of one pathway present.

- AroG1, 3-deoxy-D-arabino-heptulosonate 7-phosphate (DAHP) synthase (COG0722; EC 2.5.1.54): BRPE64_RS01855 (WP_016344309.1, 357 aa), BRPE64_RS25940 (WP_044043690.1, 372 aa)
- AroB, 3-dehydroquinate synthetase (COG0337; EC 4.2.3.4): BRPE64_RS12220 (WP_044042177.1, 358 aa)
- AroQ, 3-dehydroquinate dehydratase (COG0757; EC 4.2.1.10): BRPE64_RS25290 (WP_044043669.1, 148 aa), BRPE64_RS25365 (WP_016347790.1, 148 aa)
- AroE, Shikimate 5-dehydrogenase (COG0169; EC 1.1.1.25): BRPE64_RS04195 (WP_016344772.1, 285 aa), BRPE64_RS11345 (WP_016346262.1, 282 aa), BRPE64_RS16990 (WP_016354713.1, 275 aa), BRPE64_RS17800 (WP_016354886.1, 278 aa), BRPE64_RS30560 (WP_016355529.1, 273 aa), BRPE64_RS30925 (WP_044044066.1, 271 aa)
- AroK, Shikimate kinase (COG0703; EC 2.7.1.71): BRPE64_RS12225 (WP_044042178.1, 183 aa)
- AroA, 5-enolpyruvylshikimate-3-phosphate synthase (COG0128; EC 2.5.1.19): BRPE64_RS09975 (WP_016345971.1, 434 aa)
- AroC, Chorismate synthase (COG0082; EC 4.2.3.5): BRPE64_RS05345 (WP_016345020.1, 368 aa)
- PheA, Chorismate mutase (COG1605; EC 5.4.99.5): BRPE64_RS03735 (WP_016344676.1, 200 aa), BRPE64_RS09985 (WP_016345973.1, 360 aa)
- PheA2, Prephenate dehydratase (COG0077; EC 4.2.1.51): BRPE64_RS09985 (WP_016345973.1, 360 aa)
- TyrA, Prephenate dehydrogenase (COG0287; EC 1.3.1.12): BRPE64_RS09980 (WP_016345972.1, 308 aa)
- TrpE, Anthranilate/para-aminobenzoate synthases component I (COG0147): BRPE64_RS01925 (WP_044041883.1, 602 aa), BRPE64_RS11755 (WP_016346346.1, 498 aa)
- PabA, Anthranilate/para-aminobenzoate synthase component II (glutamine amidotransferase) (COG0512): BRPE64_RS11760 (WP_016346347.1, 195 aa)
- TrpD, Anthranilate phosphoribosyltransferase glycosyltransferase domain (COG0547; EC 2.4.2.18): BRPE64_RS01105 (WP_016344152.1, 323 aa), BRPE64_RS11765 (WP_016346348.1, 344 aa)
- TrpF, Phosphoribosylanthranilate isomerase (COG0135; EC 5.3.1.24): BRPE64_RS20060 (WP_044042799.1, 222 aa)
- TrpC, Indole-3-glycerol phosphate synthase (COG0134; EC 4.1.1.48): BRPE64_RS11770 (WP_016346349.1, 261 aa)
- TrpA, Tryptophan synthase alpha chain (COG0159; EC 4.2.1.20): BRPE64_RS20045 (WP_016355368.1, 266 aa)
- TrpB, Tryptophan synthase beta chain (COG0133; EC 4.2.1.20): BRPE64_RS20055 (WP_016355370.1, 397 aa)
Not found in this genome: AroGA (COG2876), AroG2 (COG3200), AroD (COG0710), AroK2 (COG1685), AroH (COG4401), TrpB2 (COG1350)

Pathway or system: Aromatic amino acid biosynthesis.
